Biosynthesis of various alkaloids - Pseudomonas savastanoi pv. phaseolicola 1448A
KEGG pathway psp00996
Organism: Pseudomonas savastanoi pv. phaseolicola 1448A (Prokaryotes > Bacteria > other Gammaproteobacteria > Pseudomonas)
Derived from the reference map by orthology, which does not show that the pathway is active here.
Class: Metabolism > Biosynthesis of other secondary metabolites

Reactions
- Feruloyl-CoA => 4-Hydroxy-3-methoxyphenyl-beta-hydroxypropanoyl-CoA. Feruloyl-CoA + H2O <=> 4-Hydroxy-3-methoxyphenyl-beta-hydroxypropanoyl-CoA (R05772, EC 4.1.2.61). Catalysed by feruloyl-CoA hydratase/lyase: PSPPH_2433.
- 4-Hydroxy-3-methoxyphenyl-beta-hydroxypropanoyl-CoA <=> 4-Hydroxy-3-methoxy-benzaldehyde + Acetyl-CoA (R05773, EC 4.1.2.61). Catalysed by feruloyl-CoA hydratase/lyase: PSPPH_2433.
